RNA degradation - Vibrio gigantis
KEGG pathway vgi03018
Organism: Vibrio gigantis (Prokaryotes > Bacteria > other Gammaproteobacteria > Vibrio)
Genes are placed on KEGG's reference pathway by orthology. The organism may not use every step.
Only part of this genome's gene assignments is listed here.
Class: Genetic Information Processing > Folding, sorting and degradation

[Genes]
  pfkA (MID13_14435): 6-phosphofructokinase [K00850; EC 2.7.1.11]
  ppk1 (MID13_02880): polyphosphate kinase 1 [K00937; EC 2.7.4.1]
  pnp (MID13_12495): polyribonucleotide nucleotidyltransferase [K00962; EC 2.7.7.8]
  pcnB (MID13_12750): polynucleotide adenylyltransferase PcnB [K00970; EC 2.7.7.19]
  eno (MID13_13065): phosphopyruvate hydratase [K01689; EC 4.2.1.11]
  MID13_03450: RecQ family ATP-dependent DNA helicase [K03654; EC 5.6.2.4]
  recQ (MID13_15205): ATP-dependent DNA helicase RecQ [K03654; EC 5.6.2.4]
  hfq (MID13_01345): host factor-I protein [K03666]
  rhlB (MID13_15185): ATP-dependent RNA helicase RhlB [K03732; EC 5.6.2.7]
  dnaK (MID13_03190): molecular chaperone DnaK [K04043]
  groL (MID13_01140): chaperonin GroEL [K04077; EC 5.6.1.7]
  MID13_17605: DEAD/DEAH box helicase [K05592; EC 5.6.2.7]
  rne (MID13_10520): ribonuclease E [K08300; EC 3.1.26.12]
  rppH (MID13_02605): putative (di)nucleoside polyphosphate hydrolase [K08311; EC 3.6.1.-]
  MID13_17505: DEAD/DEAH box helicase [K11927; EC 5.6.2.7]
  MID13_19230: DEAD/DEAH box helicase [K11927; EC 5.6.2.7]
  MID13_19320: DEAD/DEAH box helicase [K11927; EC 5.6.2.7]
  MID13_20315: DEAD/DEAH box helicase [K11927; EC 5.6.2.7]
  MID13_21500: DEAD/DEAH box helicase [K11927; EC 5.6.2.7]
  rnr (MID13_01385): ribonuclease R [K12573; EC 3.1.13.1]
